N(7)-methylguanine-tRNA biosynthesis in Flavobacterium fluvii

Class: tRNA modification. Proteins placed by automatic annotation (unreviewed entries).

Member: tRNA (guanine(46)-N(7))-methyltransferase (EC 2.1.1.33). Genes: trmB (SAMN05443549_101286, A0A1M5ECU2)
  guanosine(46) in tRNA + S-adenosyl-L-methionine = N(7)-methylguanosine(46) in tRNA + S-adenosyl-L-homocysteine [RHEA:42708]
